DUMP biosynthesis in Pavo cristatus

Class: Pyrimidine metabolism. Proteins placed by automatic annotation (unreviewed entries).

Sub-pathway: dUMP from dCTP (dUTP route)
Step 2 of 2: dUTP diphosphatase (EC 3.6.1.23). Genes: ENSPSTG00000015500.1 (A0A8C9FUM3)
  dUTP + H2O = dUMP + diphosphate + H(+) [RHEA:10248]
